A KEGG organism pathway
Organism: Intestinibaculum porci (Prokaryotes > Bacteria > other Bacillota > Intestinibaculum)
The steps and any description are KEGG's general ones. This genome's genes are matched to them by orthology.
Only part of this genome's gene assignments is listed here.

Reactions:
* Nitrogen => Ammonia. 16 ATP + Nitrogen + 8 Reduced ferredoxin + 8 H+ + 16 H2O <=> 16 Orthophosphate + 16 ADP + 8 Oxidized ferredoxin + 2 Ammonia + Hydrogen (R05185, EC 1.18.6.1). Catalysed by nitrogenase iron protein NifH: SG0102_13040.
* Nitrite => Ammonia. Ammonia + 2 H2O + 6 Oxidized ferredoxin <=> Nitrite + 6 Reduced ferredoxin + 6 H+ (R00790, EC 1.7.7.1). Catalysed by ferredoxin-nitrite reductase: SG0102_23740.
* Ammonia => L-Glutamine. ATP + L-Glutamate + Ammonia <=> ADP + Orthophosphate + L-Glutamine (R00253, EC 6.3.1.2). Catalysed by glutamine synthetase: SG0102_03640.
* L-Glutamate <=> Ammonia. L-Glutamate + NADP+ + H2O <=> 2-Oxoglutarate + Ammonia + NADPH + H+ (R00248, EC 1.4.1.13, 1.4.1.4). Catalysed by glutamate dehydrogenase (NADP+): gdh (SG0102_05940); glutamate synthase (NADPH) large chain: SG0102_24340; glutamate synthase (NADPH) small chain: SG0102_06800, gltD (SG0102_24330).
* L-Glutamine => L-Glutamate. 2 L-Glutamate + NADP+ <=> L-Glutamine + 2-Oxoglutarate + NADPH + H+ (R00114, EC 1.4.1.13). Catalysed by glutamate synthase (NADPH) large chain: SG0102_24340; glutamate synthase (NADPH) small chain: SG0102_06800, gltD.
* Hydroxylamine => Ammonia. Ammonia + NAD+ + H2O <=> Hydroxylamine + NADH + H+ (R00143, EC 1.7.99.1). Catalysed by hydroxylamine reductase: hcp1 (SG0102_13230).
* 2-Nitropropane => Nitrite. Ethylnitronate + Oxygen + Reduced FMN <=> Acetaldehyde + Nitrite + FMN + H2O (R00025, EC 1.13.12.16). Catalysed by nitronate monooxygenase: SG0102_01510.

The pathway described above: Nitrogen metabolism - Intestinibaculum porci
KEGG pathway ebm00910
Class: Metabolism > Energy metabolism
